Ubiquinone and other terpenoid-quinone biosynthesis - Thalassomonas haliotis
KEGG pathway that00130
Organism: Thalassomonas haliotis (Prokaryotes > Bacteria > other Gammaproteobacteria > Thalassomonas)
The steps and any description are KEGG's general ones. This genome's genes are matched to them by orthology.
Class: Metabolism > Metabolism of cofactors and vitamins

## Ubiquinone biosynthesis, prokaryotes, chorismate (+ polyprenyl-PP) => ubiquinol (module M00117, complete in this genome)
(1) Chorismate <=> 4-Hydroxybenzoate. 4-Hydroxybenzoate + Pyruvate <=> Chorismate (R01302, EC 4.1.3.40). Catalysed by chorismate lyase: H3N35_26335.
(2) 4-Hydroxybenzoate + all-trans-Polyprenyl diphosphate => 4-Hydroxy-3-polyprenylbenzoate. all-trans-Polyprenyl diphosphate + 4-Hydroxybenzoate <=> 4-Hydroxy-3-polyprenylbenzoate + Diphosphate (R05000, EC 2.5.1.39). Catalysed by 4-hydroxybenzoate polyprenyltransferase: ubiA (H3N35_26330).
(3) 4-Hydroxy-3-polyprenylbenzoate => 2-Polyprenylphenol. 2-Polyprenylphenol + CO2 <=> 4-Hydroxy-3-polyprenylbenzoate (R04985, EC 4.1.1.98). Catalysed by 4-hydroxy-3-polyprenylbenzoate decarboxylase: ubiD (H3N35_26890); flavin prenyltransferase: H3N35_25175.
(4) 2-Polyprenylphenol => 2-Polyprenyl-6-hydroxyphenol. 2-Polyprenylphenol + NADPH + H+ + Oxygen <=> 2-Polyprenyl-6-hydroxyphenol + NADP+ + H2O (R08768, EC 1.14.13.240). Catalysed by 2-polyprenylphenol 6-hydroxylase: H3N35_20710.
(5) 2-Polyprenyl-6-hydroxyphenol => 2-Polyprenyl-6-methoxyphenol. 2-Polyprenyl-6-hydroxyphenol + S-Adenosyl-L-methionine <=> 2-Polyprenyl-6-methoxyphenol + S-Adenosyl-L-homocysteine (R08769, EC 2.1.1.222). Catalysed by 2-polyprenyl-6-hydroxyphenyl methylase / 3-demethylubiquinone-9 3-methyltransferase: ubiG (H3N35_14950).
(6) 2-Polyprenyl-6-methoxyphenol => 2-Methoxy-6-all-trans-polyprenyl-1,4-benzoquinol. 2-Polyprenyl-6-methoxyphenol + Oxygen <=> 2-Methoxy-6-all-trans-polyprenyl-1,4-benzoquinol + H2O (R12658, EC 1.14.13.-). Catalysed by 2-octaprenyl-6-methoxyphenol hydroxylase: ubiH (H3N35_20715).
(7) 2-Methoxy-6-all-trans-polyprenyl-1,4-benzoquinol => 5-Methoxy-2-methyl-3-(all-trans-polyprenyl)benzene-1,4-diol. S-Adenosyl-L-methionine + 2-Methoxy-6-all-trans-polyprenyl-1,4-benzoquinol <=> S-Adenosyl-L-homocysteine + 5-Methoxy-2-methyl-3-(all-trans-polyprenyl)benzene-1,4-diol (R09737, EC 2.1.1.201). Catalysed by demethylmenaquinone methyltransferase / 2-methoxy-6-polyprenyl-1,4-benzoquinol methylase: ubiE (H3N35_26535).
(8) 5-Methoxy-2-methyl-3-(all-trans-polyprenyl)benzene-1,4-diol => 3-Demethylubiquinol. 5-Methoxy-2-methyl-3-(all-trans-polyprenyl)benzene-1,4-diol + Reduced acceptor + Oxygen <=> 3-Demethylubiquinol + Acceptor + H2O (R12067, EC 1.14.99.60). Catalysed by 3-demethoxyubiquinol 3-hydroxylase: H3N35_19745.
(9) 3-Demethylubiquinol => Ubiquinol. S-Adenosyl-L-methionine + 3-Demethylubiquinol <=> S-Adenosyl-L-homocysteine + Ubiquinol (R12657, EC 2.1.1.64). Catalysed by 2-polyprenyl-6-hydroxyphenyl methylase / 3-demethylubiquinone-9 3-methyltransferase: ubiG.

## Ubiquinone biosynthesis, O2-independent, prokaryotes, chorismate (+ polyprenyl-PP) => ubiquinol (module M00989, complete in this genome)
(1) Chorismate <=> 4-Hydroxybenzoate. Reaction R01302 (H3N35_26335), as in step 1 of module M00117.
(2) 4-Hydroxybenzoate + all-trans-Polyprenyl diphosphate => 4-Hydroxy-3-polyprenylbenzoate. Reaction R05000 (ubiA), as in step 2 of module M00117.
(3) 4-Hydroxy-3-polyprenylbenzoate => 2-Polyprenylphenol. Reaction R04985 (ubiD, H3N35_25175), as in step 3 of module M00117.
(4) 2-Polyprenylphenol => 2-Polyprenyl-6-hydroxyphenol. 2-Polyprenylphenol + Prephenate + Acceptor <=> 2-Polyprenyl-6-hydroxyphenol + Phenylpyruvate + CO2 + Reduced acceptor (R13439, EC 1.97.1.15). Catalysed by 2-(all-trans-polyprenyl)phenol 6-hydroxylase (prephenate) UbiU: H3N35_09740; 2-(all-trans-polyprenyl)phenol 6-hydroxylase (prephenate) UbiV: H3N35_09745.
(5) 2-Polyprenyl-6-hydroxyphenol => 2-Polyprenyl-6-methoxyphenol. Reaction R08769 (ubiG), as in step 5 of module M00117.
(6) 2-Polyprenyl-6-methoxyphenol => 2-Methoxy-6-all-trans-polyprenyl-1,4-benzoquinol. 2-Polyprenyl-6-methoxyphenol + Prephenate + Acceptor <=> 2-Methoxy-6-all-trans-polyprenyl-1,4-benzoquinol + Phenylpyruvate + CO2 + Reduced acceptor (R13440, EC 1.97.1.15). Catalysed by 2-(all-trans-polyprenyl)phenol 6-hydroxylase (prephenate) UbiU: H3N35_09740; 2-(all-trans-polyprenyl)phenol 6-hydroxylase (prephenate) UbiV: H3N35_09745.
(7) 2-Methoxy-6-all-trans-polyprenyl-1,4-benzoquinol => 5-Methoxy-2-methyl-3-(all-trans-polyprenyl)benzene-1,4-diol. Reaction R09737 (ubiE), as in step 7 of module M00117.
(8) 5-Methoxy-2-methyl-3-(all-trans-polyprenyl)benzene-1,4-diol => 3-Demethylubiquinol. 5-Methoxy-2-methyl-3-(all-trans-polyprenyl)benzene-1,4-diol + Prephenate + Acceptor <=> 3-Demethylubiquinol + Phenylpyruvate + CO2 + Reduced acceptor (R13441, EC 1.97.1.15). Catalysed by 2-(all-trans-polyprenyl)phenol 6-hydroxylase (prephenate) UbiU: H3N35_09740; 2-(all-trans-polyprenyl)phenol 6-hydroxylase (prephenate) UbiV: H3N35_09745.
(9) 3-Demethylubiquinol => Ubiquinol. Reaction R12657 (ubiG), as in step 9 of module M00117.

## Further reactions
- Demethylmenaquinol => Menaquinol. Demethylmenaquinol + S-Adenosyl-L-methionine <=> Menaquinol + S-Adenosyl-L-homocysteine (R09736, EC 2.1.1.163). Catalysed by demethylmenaquinone methyltransferase / 2-methoxy-6-polyprenyl-1,4-benzoquinol methylase: ubiE.
- Links 2-Polyprenyl-3-methyl-6-methoxy-1,4-benzoquinone and 2-Polyprenyl-3-methyl-5-hydroxy-6-methoxy-1,4-benzoquinone. 2-Polyprenyl-3-methyl-6-methoxy-1,4-benzoquinone + Reduced acceptor + Oxygen <=> 2-Polyprenyl-3-methyl-5-hydroxy-6-methoxy-1,4-benzoquinone + Acceptor + H2O (R08775, EC 1.14.13.-). Catalysed by 3-demethoxyubiquinol 3-hydroxylase: H3N35_19745.
- 3-(4-Hydroxyphenyl)pyruvate => Homogentisate. 3-(4-Hydroxyphenyl)pyruvate + Oxygen <=> Homogentisate + CO2 (R02521, EC 1.13.11.27). Catalysed by 4-hydroxyphenylpyruvate dioxygenase: hppD (H3N35_08030), hppD (H3N35_25785).
- 2-Polyprenyl-6-methoxyphenol + Oxygen <=> 2-Polyprenyl-6-methoxy-1,4-benzoquinone + H2O (R08773, EC 1.14.13.-). Catalysed by 2-octaprenyl-6-methoxyphenol hydroxylase: ubiH.
- 2-Polyprenyl-6-methoxy-1,4-benzoquinone + S-Adenosyl-L-methionine <=> 2-Polyprenyl-3-methyl-6-methoxy-1,4-benzoquinone + S-Adenosyl-L-homocysteine (R08774). Catalysed by demethylmenaquinone methyltransferase / 2-methoxy-6-polyprenyl-1,4-benzoquinol methylase: ubiE.

## Other genes on the map
- H3N35_09735: SCP2 sterol-binding domain-containing protein [K24843]

## Modules complete in this genome
- Ubiquinone biosynthesis, prokaryotes, chorismate (+ polyprenyl-PP) => ubiquinol (M00117)
- Ubiquinone biosynthesis, O2-independent, prokaryotes, chorismate (+ polyprenyl-PP) => ubiquinol (M00989)
